AGORA2 Proteus mirabilis AOUC 001: Transport, periplasmatic (part 1 of 2)
Organism: Proteus mirabilis AOUC 001
294 reactions.
Reactions are grouped by the subsystem they have in other AGORA2 strains.

1. meso-2,6-Diaminoheptanedioate diffusion extracellular to periplasm
   meso-2,6-Diaminoheptanedioate [extracellular] ⇌ meso-2,6-Diaminoheptanedioate [periplasm]

2. meso-2,6-Diaminoheptanedioate transport via proton symport, reversible, periplasmatic
   meso-2,6-Diaminoheptanedioate [periplasm] + proton [periplasm] ⇌ meso-2,6-Diaminoheptanedioate [cytoplasm] + proton [cytoplasm]

3. 4-Aminobutanoate diffusion extracellular to periplasm
   4-Aminobutanoate [extracellular] ⇌ 4-Aminobutanoate [periplasm]

4. 4-aminobutyrate/glutamate antiport, periplasmatic
   4-Aminobutanoate [cytoplasm] + L-glutamate [periplasm] ⇌ 4-Aminobutanoate [periplasm] + L-glutamate [cytoplasm]

5. Na+/glutamate symport (reversible), periplasmatic
   L-glutamate [periplasm] + Sodium [periplasm] ⇌ L-glutamate [cytoplasm] + Sodium [cytoplasm]

6. acetaldehyde diffusion extracellular to periplasm
   Acetaldehyde [extracellular] ⇌ Acetaldehyde [periplasm]

7. Acetaldehyde Reversible Transport, periplasmatic
   Acetaldehyde [periplasm] ⇌ Acetaldehyde [cytoplasm]

8. N-acetyl-D-glucosamine diffusion extracellular to periplasm
   N-acetyl-D-glucosamine [extracellular] ⇌ N-acetyl-D-glucosamine [periplasm]

9. N-Acetyl-D-glucosamine transport via PEP:Pyr PTS, periplasmatic
   N-acetyl-D-glucosamine [periplasm] + Phosphoenolpyruvate [cytoplasm] → N-acetyl-D-glucosamine 6-phosphate(2-) [cytoplasm] + Pyruvate [cytoplasm]

10. acetate diffusion extracellular to periplasm
   Acetate [extracellular] ⇌ Acetate [periplasm]

11. acetate transporter, periplasmatic
   Acetate [periplasm] ⇌ Acetate [cytoplasm]

12. Adenosine diffusion extracellular to periplasm
   Adenosine [extracellular] ⇌ Adenosine [periplasm]

13. Adenosine Transport Cnt3, periplasmatic
   Adenosine [periplasm] + proton [periplasm] ⇌ Adenosine [cytoplasm] + proton [cytoplasm]

14. Adenosylcobalamin diffusion extracellular to periplasm
   Adenosylcobalamin [extracellular] ⇌ Adenosylcobalamin [periplasm]

15. Adenosylcobalamin transport via ABC system, periplasmatic
   Adenosylcobalamin [periplasm] + ATP [cytoplasm] + Water [cytoplasm] → Adenosylcobalamin [cytoplasm] + ADP [cytoplasm] + proton [cytoplasm] + hydrogenphosphate [cytoplasm]

16. 2-Oxoglutarate diffusion extracellular to periplasm
   2-Oxoglutarate [extracellular] ⇌ 2-Oxoglutarate [periplasm]

17. 2-oxoglutarate reversible transport via symport, periplasmatic
   2-Oxoglutarate [periplasm] + proton [periplasm] ⇌ 2-Oxoglutarate [cytoplasm] + proton [cytoplasm]

18. L-alanyl-L-aspartate diffusion extracellular to periplasm
   L-alanyl-L-aspartate [extracellular] ⇌ L-alanyl-L-aspartate [periplasm]

19. L-alanyl-L-aspartate transport via ABC system, periplasmatic
   L-alanyl-L-aspartate [periplasm] + ATP [cytoplasm] + Water [cytoplasm] → ADP [cytoplasm] + L-alanyl-L-aspartate [cytoplasm] + proton [cytoplasm] + hydrogenphosphate [cytoplasm]

20. L-alanyl-L-glutamine diffusion extracellular to periplasm
   L-alanyl-L-glutamine [extracellular] ⇌ L-alanyl-L-glutamine [periplasm]

21. L-alanyl-L-glutamine transport via ABC system, periplasmatic
   L-alanyl-L-glutamine [periplasm] + ATP [cytoplasm] + Water [cytoplasm] → ADP [cytoplasm] + L-alanyl-L-glutamine [cytoplasm] + proton [cytoplasm] + hydrogenphosphate [cytoplasm]

22. L-alanyl-L-glutamate diffusion extracellular to periplasm
   L-alanyl-L-glutamate [extracellular] ⇌ L-alanyl-L-glutamate [periplasm]

23. L-alanyl-L-glutamate transport via ABC system, periplasmatic
   L-alanyl-L-glutamate [periplasm] + ATP [cytoplasm] + Water [cytoplasm] → ADP [cytoplasm] + L-alanyl-L-glutamate [cytoplasm] + proton [cytoplasm] + hydrogenphosphate [cytoplasm]

24. L-alanylglycine diffusion extracellular to periplasm
   L-alanylglycine [extracellular] ⇌ L-alanylglycine [periplasm]

25. L-alanylglycine transport via ABC system, periplasmatic
   L-alanylglycine [periplasm] + ATP [cytoplasm] + Water [cytoplasm] → ADP [cytoplasm] + L-alanylglycine [cytoplasm] + proton [cytoplasm] + hydrogenphosphate [cytoplasm]

26. L-alanyl-L-histidine diffusion extracellular to periplasm
   L-alanyl-L-histidine [extracellular] ⇌ L-alanyl-L-histidine [periplasm]

27. L-alanyl-L-histidine transport via ABC system, periplasmatic
   L-alanyl-L-histidine [periplasm] + ATP [cytoplasm] + Water [cytoplasm] → ADP [cytoplasm] + L-alanyl-L-histidine [cytoplasm] + proton [cytoplasm] + hydrogenphosphate [cytoplasm]

28. L-alanyl-L-leucine diffusion extracellular to periplasm
   L-alanyl-L-leucine [extracellular] ⇌ L-alanyl-L-leucine [periplasm]

29. L-alanyl-L-leucine transport via ABC system, periplasmatic
   L-alanyl-L-leucine [periplasm] + ATP [cytoplasm] + Water [cytoplasm] → ADP [cytoplasm] + L-alanyl-L-leucine [cytoplasm] + proton [cytoplasm] + hydrogenphosphate [cytoplasm]

30. L-alanyl-L-threonine diffusion extracellular to periplasm
   L-alanyl-L-threonine [extracellular] ⇌ L-alanyl-L-threonine [periplasm]

31. L-alanyl-L-threonine transport via ABC system, periplasmatic
   L-alanyl-L-threonine [periplasm] + ATP [cytoplasm] + Water [cytoplasm] → ADP [cytoplasm] + L-alanyl-L-threonine [cytoplasm] + proton [cytoplasm] + hydrogenphosphate [cytoplasm]

32. D-alanine diffusion extracellular to periplasm
   D-alanine [extracellular] ⇌ D-alanine [periplasm]

33. D-Alanine Transport via Proton Symport, periplasmatic
   D-alanine [periplasm] + proton [periplasm] ⇌ D-alanine [cytoplasm] + proton [cytoplasm]

34. Arbutin diffusion extracellular to periplasm
   Arbutin [extracellular] ⇌ Arbutin [periplasm]

35. arbutin transport via PEP:Pyr PTS, periplasmatic
   Arbutin [periplasm] + Phosphoenolpyruvate [cytoplasm] → Arbutin 6-phosphate [cytoplasm] + Pyruvate [cytoplasm]

36. L-arginine diffusion extracellular to periplasm
   L-arginine [extracellular] ⇌ L-arginine [periplasm]

37. L-arginine transport via ABC system, periplasmatic, EC 3.6.3.21
   L-arginine [periplasm] + ATP [cytoplasm] + Water [cytoplasm] → ADP [cytoplasm] + L-arginine [cytoplasm] + proton [cytoplasm] + hydrogenphosphate [cytoplasm]

38. Y+Lat2 Utilized Transport, periplasmatic
   L-arginine [periplasm] + Ornithine [cytoplasm] ⇌ L-arginine [cytoplasm] + Ornithine [periplasm]

39. orntithine reversible transport in via proton symport, periplasmatic
   proton [periplasm] + Ornithine [periplasm] ⇌ proton [cytoplasm] + Ornithine [cytoplasm]

40. putrescine/ornithine antiporter, periplasmatic
   Ornithine [cytoplasm] + Putrescine [periplasm] ⇌ Ornithine [periplasm] + Putrescine [cytoplasm]

41. Ornithine diffusion extracellular to periplasm
   Ornithine [extracellular] ⇌ Ornithine [periplasm]

42. arsenite diffusion extracellular to periplasm
   arsenite [extracellular] ⇌ arsenite [periplasm]

43. arsenite transport via diffusion, periplasmatic
   arsenite [periplasm] ⇌ arsenite [cytoplasm]

44. arsenate diffusion extracellular to periplasm
   arsenate [extracellular] ⇌ arsenate [periplasm]

45. Arsenate transport via permease, periplasmatic
   arsenate [periplasm] ⇌ arsenate [cytoplasm]

46. L-aspartate diffusion extracellular to periplasm
   L-aspartate [extracellular] ⇌ L-aspartate [periplasm]

47. L-aspartate transport via ABC system, periplasmatic, EC 3.6.3.21
   L-aspartate [periplasm] + ATP [cytoplasm] + Water [cytoplasm] → ADP [cytoplasm] + L-aspartate [cytoplasm] + proton [cytoplasm] + hydrogenphosphate [cytoplasm]

48. L-asparate transport via proton symport (3 H), periplasmatic
   L-aspartate [periplasm] + 3 proton [periplasm] → L-aspartate [cytoplasm] + 3 proton [cytoplasm]

49. (R)-3-hydroxybutyrate diffusion extracellular to periplasm
   (R)-3-hydroxybutyrate [extracellular] ⇌ (R)-3-hydroxybutyrate [periplasm]

50. Transport of (R)-3-hydroxybutanoate [extraorganism-cytosol](passive), periplasmatic
   (R)-3-hydroxybutyrate [periplasm] ⇌ (R)-3-hydroxybutyrate [cytoplasm]

51. calcium(2+) diffusion extracellular to periplasm, EC 3.6.3.8
   calcium(2+) [extracellular] ⇌ calcium(2+) [periplasm]

52. Calcium transport via proton antiport, irreversible, periplasmatic
   calcium(2+) [periplasm] + proton [cytoplasm] → calcium(2+) [cytoplasm] + proton [periplasm]

53. Cob(I)alamin diffusion extracellular to periplasm
   Cob(I)alamin [extracellular] ⇌ Cob(I)alamin [periplasm]

54. Cob(1)alamin transport via ABC system, periplasmatic, EC 3.6.3.33
   ATP [cytoplasm] + Cob(I)alamin [periplasm] + Water [cytoplasm] → ADP [cytoplasm] + Cob(I)alamin [cytoplasm] + proton [cytoplasm] + hydrogenphosphate [cytoplasm]

55. Cob(II)alamin diffusion extracellular to periplasm
   Cob(II)alamin [extracellular] ⇌ Cob(II)alamin [periplasm]

56. Cob(II)alamin transport via ABC system, periplasmatic
   ATP [cytoplasm] + Cob(II)alamin [periplasm] + Water [cytoplasm] → ADP [cytoplasm] + Cob(II)alamin [cytoplasm] + proton [cytoplasm] + hydrogenphosphate [cytoplasm]

57. cadmium transport out via ABC system, periplasmatic
   ATP [cytoplasm] + Cadmium [cytoplasm] + Water [cytoplasm] → ADP [cytoplasm] + Cadmium [periplasm] + proton [cytoplasm] + hydrogenphosphate [cytoplasm]

58. cadmium transport out via antiport, reversible, periplasmatic
   Cadmium [cytoplasm] + proton [periplasm] + potassium [periplasm] ⇌ Cadmium [periplasm] + proton [cytoplasm] + potassium [cytoplasm]

59. Cadmium diffusion extracellular to periplasm
   Cadmium [extracellular] ⇌ Cadmium [periplasm]

60. potassium transport via uniport reversible (facilitated diffusion), periplasmatic
   potassium [periplasm] ⇌ potassium [cytoplasm]

61. potassium proton antiporter irreversible, periplasmatic
   proton [periplasm] + potassium [cytoplasm] → proton [cytoplasm] + potassium [periplasm]

62. potassium diffusion extracellular to periplasm
   potassium [extracellular] ⇌ potassium [periplasm]

63. ZN2t4, periplasmatic
   proton [periplasm] + potassium [periplasm] + Zinc [cytoplasm] ⇌ proton [cytoplasm] + potassium [cytoplasm] + Zinc [periplasm]

64. Zinc diffusion extracellular to periplasm
   Zinc [extracellular] ⇌ Zinc [periplasm]

65. zinc transport via ABC system, periplasmatic, EC 3.6.3.5
   ATP [cytoplasm] + Water [cytoplasm] + Zinc [periplasm] → ADP [cytoplasm] + proton [cytoplasm] + hydrogenphosphate [cytoplasm] + Zinc [cytoplasm]

66. L-cysteinylglycine diffusion extracellular to periplasm
   L-cysteinylglycine [extracellular] ⇌ L-cysteinylglycine [periplasm]

67. L-cysteinylglycine transport via ABC system, periplasmatic
   ATP [cytoplasm] + L-cysteinylglycine [periplasm] + Water [cytoplasm] → ADP [cytoplasm] + L-cysteinylglycine [cytoplasm] + proton [cytoplasm] + hydrogenphosphate [cytoplasm]

68. Choline diffusion extracellular to periplasm
   Choline [extracellular] ⇌ Choline [periplasm]

69. choline transport via proton symport, reversible, periplasmatic
   Choline [periplasm] + proton [periplasm] ⇌ Choline [cytoplasm] + proton [cytoplasm]

70. Citrate diffusion extracellular to periplasm
   Citrate [extracellular] ⇌ Citrate [periplasm]

71. iron (III) dicitrate transport via ABC system, periplasmatic
   ATP [cytoplasm] + 2 Citrate [periplasm] + Fe3+ [periplasm] + Water [cytoplasm] → ADP [cytoplasm] + 2 Citrate [cytoplasm] + Fe3+ [cytoplasm] + proton [cytoplasm] + hydrogenphosphate [cytoplasm]

72. Chloride diffusion extracellular to periplasm
   Chloride [extracellular] ⇌ Chloride [periplasm]

73. Major Facilitator(MFS) TCDB:2.A.1.14.6, periplasmatic
   Chloride [periplasm] ⇌ Chloride [cytoplasm]

74. carbon dioxide diffusion extracellular to periplasm
   Carbon dioxide [extracellular] ⇌ Carbon dioxide [periplasm]

75. CO2 Transporter via Diffusion, periplasmatic
   Carbon dioxide [periplasm] ⇌ Carbon dioxide [cytoplasm]

76. Co2+ diffusion extracellular to periplasm
   Co2+ [extracellular] ⇌ Co2+ [periplasm]

77. cobalt transport in/out via permease (no H+), periplasmatic
   Co2+ [cytoplasm] ⇌ Co2+ [periplasm]

78. L-Carnitine diffusion extracellular to periplasm
   L-Carnitine [extracellular] ⇌ L-Carnitine [periplasm]

79. Carnitine/butyrobetaine antiporter, periplasmatic
   L-Carnitine [periplasm] + gamma-butyrobetaine [cytoplasm] ⇌ L-Carnitine [cytoplasm] + gamma-butyrobetaine [periplasm]

80. gamma-butyrobetaine diffusion extracellular to periplasm
   gamma-butyrobetaine [extracellular] ⇌ gamma-butyrobetaine [periplasm]

81. cytosine diffusion extracellular to periplasm
   cytosine [extracellular] ⇌ cytosine [periplasm]

82. cytosine transport in via proton symport, periplasmatic
   cytosine [periplasm] + proton [periplasm] → cytosine [cytoplasm] + proton [cytoplasm]

83. crotonobetaine diffusion extracellular to periplasm
   crotonobetaine [extracellular] ⇌ crotonobetaine [periplasm]

84. Crotonobetaine transport, periplasmatic
   crotonobetaine [cytoplasm] → crotonobetaine [periplasm]

85. Cu2+ diffusion extracellular to periplasm
   Cu2+ [extracellular] ⇌ Cu2+ [periplasm]

86. Copper transport via ABC system, periplasmatic
   ATP [cytoplasm] + Cu2+ [periplasm] + Water [cytoplasm] → ADP [cytoplasm] + Cu2+ [cytoplasm] + proton [cytoplasm] + hydrogenphosphate [cytoplasm]

87. Copper export via ATPase, periplasmatic
   ATP [cytoplasm] + Cu2+ [cytoplasm] + Water [cytoplasm] → ADP [cytoplasm] + Cu2+ [periplasm] + proton [cytoplasm] + hydrogenphosphate [cytoplasm]

88. Cytidine diffusion extracellular to periplasm
   Cytidine [extracellular] ⇌ Cytidine [periplasm]

89. Cytidine Transport in via Proton Symport, Reversible, periplasmatic
   Cytidine [periplasm] + proton [periplasm] ⇌ Cytidine [cytoplasm] + proton [cytoplasm]

90. 2-deoxyadenosine diffusion extracellular to periplasm
   2-deoxyadenosine [extracellular] ⇌ 2-deoxyadenosine [periplasm]

91. deoxyadenosine transport in via proton symport reversible, periplasmatic
   2-deoxyadenosine [periplasm] + proton [periplasm] ⇌ 2-deoxyadenosine [cytoplasm] + proton [cytoplasm]

92. Deoxycytidine diffusion extracellular to periplasm
   Deoxycytidine [extracellular] ⇌ Deoxycytidine [periplasm]

93. deoxycytidine transport in via proton symport reversible, periplasmatic
   Deoxycytidine [periplasm] + proton [periplasm] ⇌ Deoxycytidine [cytoplasm] + proton [cytoplasm]

94. Deoxyguanosine diffusion extracellular to periplasm
   Deoxyguanosine [extracellular] ⇌ Deoxyguanosine [periplasm]

95. deoxyguanosine transport in via proton symport, periplasmatic
   Deoxyguanosine [periplasm] + proton [periplasm] → Deoxyguanosine [cytoplasm] + proton [cytoplasm]

96. Deoxyinosine diffusion extracellular to periplasm
   Deoxyinosine [extracellular] ⇌ Deoxyinosine [periplasm]

97. deoxyinosine transport in via proton symport, periplasmatic
   Deoxyinosine [periplasm] + proton [periplasm] → Deoxyinosine [cytoplasm] + proton [cytoplasm]

98. 2-deoxy-D-ribose diffusion extracellular to periplasm
   2-deoxy-D-ribose [extracellular] ⇌ 2-deoxy-D-ribose [periplasm]

99. Deoxyribose transport via ABC system, periplasmatic
   ATP [cytoplasm] + 2-deoxy-D-ribose [periplasm] + Water [cytoplasm] → ADP [cytoplasm] + 2-deoxy-D-ribose [cytoplasm] + proton [cytoplasm] + hydrogenphosphate [cytoplasm]

100. Deoxyuridine diffusion extracellular to periplasm
   Deoxyuridine [extracellular] ⇌ Deoxyuridine [periplasm]

101. deoxyuridine transport in via proton symport, periplasmatic
   Deoxyuridine [periplasm] + proton [periplasm] → Deoxyuridine [cytoplasm] + proton [cytoplasm]

102. ethanol diffusion extracellular to periplasm
   Ethanol [extracellular] ⇌ Ethanol [periplasm]

103. ethanol reversible transport via proton symport, periplasmatic
   Ethanol [periplasm] + proton [periplasm] ⇌ Ethanol [cytoplasm] + proton [cytoplasm]

104. Fe2+ diffusion extracellular to periplasm
   Fe2+ [extracellular] ⇌ Fe2+ [periplasm]

105. iron (II) transport via ABC system, periplasmatic
   ATP [cytoplasm] + Fe2+ [periplasm] + Water [cytoplasm] → ADP [cytoplasm] + Fe2+ [cytoplasm] + proton [cytoplasm] + hydrogenphosphate [cytoplasm]

106. Fe3+ diffusion extracellular to periplasm
   Fe3+ [extracellular] ⇌ Fe3+ [periplasm]

107. iron (III) transport via ABC system, periplasmatic, EC 3.6.3.30
   ATP [cytoplasm] + Fe3+ [periplasm] + Water [cytoplasm] → ADP [cytoplasm] + Fe3+ [cytoplasm] + proton [cytoplasm] + hydrogenphosphate [cytoplasm]

108. iron III transport, periplasmatic
   Fe3+ [periplasm] → Fe3+ [cytoplasm]

109. Formate diffusion extracellular to periplasm
   Formate [extracellular] ⇌ Formate [periplasm]

110. formate transport in via proton symport, periplasmatic
   Formate [periplasm] + proton [periplasm] ⇌ Formate [cytoplasm] + proton [cytoplasm]

111. D-Fructose diffusion extracellular to periplasm
   D-Fructose [extracellular] ⇌ D-Fructose [periplasm]

112. D-fructose transport via PEP:Pyr PTS, periplasmatic
   D-Fructose [periplasm] + Phosphoenolpyruvate [cytoplasm] → D-Fructose 1-phosphate [cytoplasm] + Pyruvate [cytoplasm]

113. Fumarate diffusion extracellular to periplasm
   Fumarate [extracellular] ⇌ Fumarate [periplasm]

114. fumarate reversible transport via symport, periplasmatic
   Fumarate [periplasm] + proton [periplasm] ⇌ Fumarate [cytoplasm] + proton [cytoplasm]

115. galactitol diffusion extracellular to periplasm
   galactitol [extracellular] ⇌ galactitol [periplasm]

116. Galactitol transport via PEP:Pyr PTS, periplasmatic
   galactitol [periplasm] + Phosphoenolpyruvate [cytoplasm] → Galactitol 1-phosphate [cytoplasm] + Pyruvate [cytoplasm]

117. D-Glucosamine diffusion extracellular to periplasm
   D-Glucosamine [extracellular] ⇌ D-Glucosamine [periplasm]

118. D-glucosamine transport via PEP:Pyr PTS, periplasmatic
   D-Glucosamine [periplasm] + Phosphoenolpyruvate [cytoplasm] → D-Glucosamine 6-phosphate [cytoplasm] + Pyruvate [cytoplasm]

119. gamma-butyrobetaine transport, periplasmatic
   gamma-butyrobetaine [cytoplasm] → gamma-butyrobetaine [periplasm]

120. glycolaldehyde diffusion extracellular to periplasm
   glycolaldehyde [extracellular] ⇌ glycolaldehyde [periplasm]

121. Glycoaldehydye reversible transport, periplasmatic
   glycolaldehyde [periplasm] ⇌ glycolaldehyde [cytoplasm]

122. D-gluconate diffusion extracellular to periplasm
   D-gluconate [extracellular] ⇌ D-gluconate [periplasm]

123. D-glucose diffusion extracellular to periplasm
   D-glucose [extracellular] ⇌ D-glucose [periplasm]

124. D-glucose transport via ABC system, periplasmatic, EC 3.6.3.17
   ATP [cytoplasm] + D-glucose [periplasm] + Water [cytoplasm] → ADP [cytoplasm] + D-glucose [cytoplasm] + proton [cytoplasm] + hydrogenphosphate [cytoplasm]

125. D-glucose transport via PEP:Pyr PTS, periplasmatic
   D-glucose [periplasm] + Phosphoenolpyruvate [cytoplasm] → D-Glucose 6-phosphate [cytoplasm] + Pyruvate [cytoplasm]

126. L-glutamate diffusion extracellular to periplasm
   L-glutamate [extracellular] ⇌ L-glutamate [periplasm]

127. L-glutamate transport via ABC system, periplasmatic, EC 3.6.3.21
   ATP [cytoplasm] + L-glutamate [periplasm] + Water [cytoplasm] → ADP [cytoplasm] + L-glutamate [cytoplasm] + proton [cytoplasm] + hydrogenphosphate [cytoplasm]

128. Glycyl-L-asparagine diffusion extracellular to periplasm
   Glycyl-L-asparagine [extracellular] ⇌ Glycyl-L-asparagine [periplasm]

129. Glycyl-L-asparagine transport via ABC system, periplasmatic
   ATP [cytoplasm] + Glycyl-L-asparagine [periplasm] + Water [cytoplasm] → ADP [cytoplasm] + Glycyl-L-asparagine [cytoplasm] + proton [cytoplasm] + hydrogenphosphate [cytoplasm]

130. Glycyl-L-aspartate diffusion extracellular to periplasm
   Glycyl-L-aspartate [extracellular] ⇌ Glycyl-L-aspartate [periplasm]

131. Glycyl-L-aspartate transport via ABC system, periplasmatic
   ATP [cytoplasm] + Glycyl-L-aspartate [periplasm] + Water [cytoplasm] → ADP [cytoplasm] + Glycyl-L-aspartate [cytoplasm] + proton [cytoplasm] + hydrogenphosphate [cytoplasm]

132. glycine betaine diffusion extracellular to periplasm
   glycine betaine [extracellular] ⇌ glycine betaine [periplasm]

133. Glycine betaine transport via ABC system, periplasmatic
   ATP [cytoplasm] + glycine betaine [periplasm] + Water [cytoplasm] → ADP [cytoplasm] + glycine betaine [cytoplasm] + proton [cytoplasm] + hydrogenphosphate [cytoplasm]

134. Glycerol 3-phosphate diffusion extracellular to periplasm
   Glycerol 3-phosphate [extracellular] ⇌ Glycerol 3-phosphate [periplasm]

135. sn-Glycerol 3-phosphate transport via ABC system, periplasmatic, EC 3.6.3.20
   ATP [cytoplasm] + Glycerol 3-phosphate [periplasm] + Water [cytoplasm] → ADP [cytoplasm] + Glycerol 3-phosphate [cytoplasm] + proton [cytoplasm] + hydrogenphosphate [cytoplasm]

136. glycerol-3-phosphate transport in via proton symport irreversible, periplasmatic
   Glycerol 3-phosphate [periplasm] + proton [periplasm] → Glycerol 3-phosphate [cytoplasm] + proton [cytoplasm]

137. Gly-Cys diffusion extracellular to periplasm
   Gly-Cys [extracellular] ⇌ Gly-Cys [periplasm]

138. Gly-Cys ABC transporter, periplasmatic
   ATP [cytoplasm] + Gly-Cys [periplasm] + Water [cytoplasm] → ADP [cytoplasm] + Gly-Cys [cytoplasm] + proton [cytoplasm] + hydrogenphosphate [cytoplasm]

139. Glycerol diffusion extracellular to periplasm
   Glycerol [extracellular] ⇌ Glycerol [periplasm]

140. Glycerol Transport via Channel, periplasmatic
   Glycerol [cytoplasm] ⇌ Glycerol [periplasm]

141. Glycyl-L-glutamine diffusion extracellular to periplasm
   Glycyl-L-glutamine [extracellular] ⇌ Glycyl-L-glutamine [periplasm]

142. Glycyl-L-glutamine transport via ABC system, periplasmatic
   ATP [cytoplasm] + Glycyl-L-glutamine [periplasm] + Water [cytoplasm] → ADP [cytoplasm] + Glycyl-L-glutamine [cytoplasm] + proton [cytoplasm] + hydrogenphosphate [cytoplasm]

143. Glycyl-L-glutamate diffusion extracellular to periplasm
   Glycyl-L-glutamate [extracellular] ⇌ Glycyl-L-glutamate [periplasm]

144. Glycyl-L-glutamate transport via ABC system, periplasmatic
   ATP [cytoplasm] + Glycyl-L-glutamate [periplasm] + Water [cytoplasm] → ADP [cytoplasm] + Glycyl-L-glutamate [cytoplasm] + proton [cytoplasm] + hydrogenphosphate [cytoplasm]

145. Glycylleucine diffusion extracellular to periplasm
   Glycylleucine [extracellular] ⇌ Glycylleucine [periplasm]